Organism: Thiothrix caldifontis. Proteins placed by automatic annotation (unreviewed entries).

Sub-pathway: UDP-alpha-D-glucuronate from UDP-alpha-D-glucose
Step 1 of 1: UDP-glucose 6-dehydrogenase (EC 1.1.1.22). Genes: SAMN05660964_00176 (A0A1H3VNJ2), SAMN05660964_02286 (A0A1H4DK54)
  UDP-alpha-D-glucose + 2 NAD(+) + H2O = UDP-alpha-D-glucuronate + 2 NADH + 3 H(+) [RHEA:23596]

Pathway: UDP-alpha-D-glucuronate biosynthesis (nucleotide-sugar biosynthesis) in Thiothrix caldifontis.
